Oxysterols derived from cholesterol (part 2 of 2)
Organism: Pan troglodytes. WikiPathways WP4545.
This pathway was inferred from Homo sapiens pathway WP4545.gpml (WP4545_r128535) with a 94.0% conversion rate.
Classified as: cerebrotendinous xanthomatosis; CD4-positive helper T cell; familial hypercholanemia pathway; cerebrotendinous xanthomatosis pathway; alpha-methylacyl-CoA racemase deficiency; classic metabolic pathway; Niemann-Pick disease type B; sterol regulatory element-binding protein signaling pathway; Niemann-Pick disease; congenital bile acid synthesis defect 6; Niemann-Pick disease type C1; D-bifunctional protein deficiency; cholesterol metabolic pathway; Niemann-Pick disease type A; congenital bile acid synthesis defect

- ESR1: Expressed in vascular cells.
- 7α-Hydroxy-3-oxocholest -4-en-(25S)26-oyl-CoA: aka 7α-Hydroxy-3-oxocholest-4-en-(25S)26-oyl-CoA
- 24S-hydroxycholesterol: AKA 24S-hydroxycholesterol
- 24S-hydroxycholesterol: Can corss the Blood-Brain-Barrier (to remove cholesterol from brain tissue) [PMID:8790411; 9717719]
- 7α-Hydroxy-3-oxocholest-4-en -(25R)26-oyl-CoA: aka 7α-Hydroxy-3-oxocholest-4-en-(25R)26-oyl-CoA
- 7α,12α,(25R)26- Trihydroxy-5β- cholestan-3-one: aka 7α,12α,(25R)26-TriHydroxy-5β-cholestan-3-one
- LBP: L-bifunctional protein, aka MFP1, enoyl-CoA hydratase and 3-hydroxacyl CoA dehydrogenase EHHADH).
- 3β,7α-Dihydroxycholest -5-en-(25R)26-oic acid: Aka 3β,7α-dihydroxycholest-5-en-(25R)26-oic acid
- 7α,25-Dihydroxycholesterol: aka 7α,25-dihydroxycholesterol
- 7α,25-Dihydroxycholesterol: "the most potent EBI2 agonist 7α,25-dihydroxycholesterol (7α,25-diHC))" [PMID:31698146]
- RORC: AKA RAR-related orphan receptor gamma (RORγt); consists of 2 isoforms: RORγ and RORγt. This nuclear receptor is required for generating IL-17-producing CD4(+) Th17 T cells.
- RORC: "RORγt (also known as RORγ2) – produced from an mRNA identical to that of RORγ, except that the two 5'-most exons are replaced by an alternative exon, located downstream in the gene. This causes a different, shorter N-terminus." [https://en.wikipedia.org/wiki/RAR-related_orphan_receptor_gamma]
- 7α−Hydroxycholest -4-en-3-one: aka 7α-hydroxycholest-4-en-3-one
- ACOT: acyl-CoA thioesterase are a group of enzymes
- SLC27A2: very-long chain acyl-CoA synthetase
- SLC27A2: expressed mostly in liver and kidney, and present in ER and peroxisome [PMID:24309898, 25409824(mouse)]
- 5α,6α-Epoxycholesterol: AKA 5,6α-epoxycholesterol
- Cholestane-3β, 5α,6β-triol: AKA cholestane-3β,5α,6β-triol
- Cholestane-3β, 5α,6β-triol: "Biomarker for NPC1; elevated levels of cholestane-3β,5α,6β-triol in plasma from NPC1 patients." [PMID: 21048217].
- 7β-Hydroxycholesterol: AKA 7β-hydroxycholesterol (7β-HC)
- 7α-Hydroxycholesterol: AKA 7α-hydroxycholesterol (7α-HC)
- 25-Hydroxycholesterol: AKA 25-Hydroxycholesterol
- 25-Hydroxycholesterol: Produced by macrophages [PMID: 19805370, 19502589, 23273843], in vivo [PMID: 25104388].
- 7α,25-Dihydroxycholesterol: AKA 7α,25-Dihydroxycholesterol
- 7α,25-Dihydroxycholesterol: Involved in immune response (agonist of G-protein-coupled receptor EBI2 (AKA GPR183)) [PMID: 21796212, 21796211].
- (25R)26-Hydroxycholesterol: "AKA (25R)26-hydroxycholesterol; Named with systematic nomenclature, where hydroxylation at the terminal side chain of cholesterol is on C-26 leading to 26-hydroxycholesterol (26-HC) which may have 25R or 25S stereochemistry [26]. Unless stated otherwise 25R stereochemistry is assumed. In much of the literature (25R)26-HC is referred to 27-hydroxycholesterol (27-HC), presumably the 25R isomer." [PMID:22366074]
- (25R)26-Hydroxycholesterol: "26-HC, 25R-stereochemistry is assumed unless indicated otherwise, also called 27-hydroxycholesterol" [PMID:31698146]
- 7α,(25R)26-Dihydroxycholesterol: AKA 7α,26-dihydroxycholesterol; 7-alpha, (25R)26-diHC
- CYP7A1: cholesterol 7 alpha-hydroxylase, the rate-limiting enzyme in bile acid biosynthesis.
- CYP7A1: "the transcript of which is almost exclusively expressed in liver" [PMID:31698146]
- CH25H: AKA cholesterol 25-hydroxylase
- CYP46A1: Responsible for cholesterol homeostasis in brain [PMID:8790411]. Expressed mainly in Brain, however also small quantities in testis and ovary [PMID:24309898,25409824(mouse)].
- EPHX2: AKA cholesterol epoxide hydrolase (ChEH); EC: 3.3.2.11
- EPHX2: "ChEH is a dimer of 7-dehydrocholesterol reductase (DHCR7) and 3β-hydroxysteroid-Δ8-Δ7-isomerase (D8D7I)"
- IL17B: "IL-17 familiy is essential in host defense and may play key pathogenic roles in autoimmune diseases." [PMID: 25092323]
- IL17C: "IL-17 familiy is essential in host defense and may play key pathogenic roles in autoimmune diseases." [PMID: 25092323]
- IL17D: "IL-17 familiy is essential in host defense and may play key pathogenic roles in autoimmune diseases." [PMID: 25092323]
- IL25: "IL-17 familiy is essential in host defense and may play key pathogenic roles in autoimmune diseases." [PMID: 25092323]
- IL17F: "IL-17 familiy is essential in host defense and may play key pathogenic roles in autoimmune diseases." [PMID: 25092323]
- ESR2: Expressed in vascular cells.
- 7α−Hydroxycholest -4-en-3-one: "7α−HCO is a ligand to the pregnane X receptor (PXR), a member of the nuclear receptor superfamily" [PMID:31698146]
- 7α(25S)26-Dihydroxycholest -4-en-3-one: aka 7α,(25S)26-dihydroxycholest-4-en-3-one
- 7α,12α−Dihydroxy-5β-cholestan -3-one: aka 7alpha,12alpha-dihydroxy-5beta-cholestan-3-one
- 5β-Cholestane-3α,7α,12α−triol: aka 5beta-cholestane-3alpha,7alpha,12alpha-triol ; trihydroxycoprostane
- 3β-Hydroxycholest -5-en-(25R)-26-oic acid: "AKA (25R)-3beta-hydroxycholest-5-en-26-oic acid; 3β-HC-5-en-(25R)26-oic acid
- 3β-Hydroxycholest -5-en-(25R)-26-oic acid: "Pathway starting from this metabolite to 3β,7alpha-HCA is considered the acidic or alternative PW of bile acid biosynthesis" [PMID:31698146,12543708]
- 7α,(25R)26−Dihydroxycholest -4-en-3-one: aka (25R)-7alpha,26-dihydroxycholest-4-en-3-one
- 7α-Hydroxy-3- oxocholest-4-en- (25R)26-oic acid: aka 7-Hydroxy-3-oxocholest-4-en-(25R)26-oic acid
- 7α, 12α,(25R)26− Trihydroxycholest -4-en-3-one: aka 7alpha,12alpha,(25R)26-trihydroxycholest-4-en-3-one
- 7α,12α-Dihydroxy -3-oxocholest-4-en- (25R)26-oic acid: aka 7-alpha,12-alpha-diHydroxy-3-oxocholest-4-en-(25R)26-oic acid (not available in Wikidata)
- 7α,12α-Dihydroxy-3-oxo-5β- cholestan-(25R)26-oic acid: aka 7α,12α-diHydroxy-3-oxo-5β-cholestan-(25R)26-oic acid
- 7α,12α,25-Trihydroxycholest -4-en-3-one: aka 7α,12α,25-Trihydroxycholest-4-en-3-one
- 7α,25-Dihydroxycholest -4-en-3-one: aka 7α,25-Dihydroxycholest-4-en-3-one, 7a,25-diHCO.
- 7α,25-Dihydroxy-3-oxocholest -4-en-26-oic acid: aka 7a,25-Dihydroxy-3-oxocholest-4-en-26-oic acid; 7alpha,25-diH,3O-CA
- 7α,25-Dihydroxy-3-oxocholest -4-en-26-oic acid: Found in human plasma and cerebrospinal fluid (CSF) [PMID:29960034]; reduced levels found in Alzheimers disease.
- 7α,12α-Dihydroxy-3-oxochol-4-en-24-oic: aka 7a,12a-Dihydroxy-3-oxochol-4-en-24-oic acid
- 7α,12α,25-Trihydroxycholest -4-en-3,24-dione: aka 7α,12α,25-Trihydroxycholest-4-en-3,24-dione
- 7α,12α,24,25-Tetrahydroxycholest -4-en-3-one: aka 7α,12α,24,25-Tetrahydroxycholest-4-en-3-one
- 7α,24S-Dihydroxycholest -4-en-3-one: aka 7α,24S-Dihydroxycholest-4-en-3-one
- CYP39A1: Mostly expressed in liver, also in brain [PMID:24309898,25409824 (mouse)]
- 7α,24S-Dihydroxy-3-oxocholest -4-en-(25R)26-oic acid: aka 7α,24S-Dihydroxy-3-oxocholest-4-en-26-oic acid
- 7α,24S-Dihydroxy-3-oxocholest -4-en-(25R)26-oic acid: Identified in human plasma [PMID:29960034] and CSF [PMID:30578919,29960034]
- 7α,24S-Dihydroxycholesterol,: aka 7α,24S-Dihydroxycholesterol,
- 7α,24S-Dihydroxycholesterol,: Found in human plasma [PMID:31009661]
- AKR1C4: Reduction and oxidation (presumably by AKR1D1 and AKR1C4) may precede before or after 24-hydroxylation.
- 24S-Hydroxycholesterol: AKA (24S)-hydroxycholesterol
- 24S-Hydroxycholesterol: Can corss the Blood-Brain-Barrier (to remove cholesterol from brain tissue) [PMID:8790411; 9717719]
- 7α-Hydroxy-3-oxocholest -4-en-(25R)26-oic acid: aka 7-Hydroxy-3-oxocholest-4-en-(25R)26-oic acid
- ACOT2: "originally thought to be in peroxisome [PMID:10944470)], later found to be mitochondrial [PMID:16940157]" [https://www.uniprot.org/uniprot/P49753]
- ACOT4: "Compared to mouse peroxisomal succinyl-coenzyme A thioesterase/ACOT4, the human enzyme has a broad substrate specificity overlapping the activity of three mouse acyl-coenzyme A thioesterases, providing an explanation for the unexpectedly low number of acyl-coenzyme A thioesterase genes in the human genome [PMID:16940157]" [https://www.uniprot.org/uniprot/Q8N9L9]
- ACOT7L: "Could be the product of a pseudogene. The peptide used to produce antibodies against ACOT7L matches at 85% with ACOT7 and the antibodies may not be specific to ACOT7L." [https://www.uniprot.org/uniprot/Q6ZUV0]
Literature for components:
- BA-delta5-3beta,7beta-diol 7betaGlcNAc: PMID 33246156
- 3beta-Sulfooxy-7beta-N-acetylglucosaminyl chol-5-en-24-oic acid: PMID 33246156
- SLC27A5: PMID 24309898
- DHCR7: PMID 20615952
- HSD3B7: PMID 31698146
- EBP: PMID 20615952
- Dendrogenin A: PMID 23673625
- AMACR: PMID 24309898
- CYP3A4: PMID 31698146, 21576599
- 3β,7α-Dihydroxycholest -5-en-(25R)26-oic acid: PMID 31698146
- 7α,25-Dihydroxycholesterol: PMID 30471425
- RORC: PMID 10602018
- 7α−Hydroxycholest -4-en-3-one: PMID 31698146
- SLC27A2: PMID 24309898
- 25-Hydroxycholesterol: PMID 19805370, 19502589, 25104388, 23273843
- 7α,25-Dihydroxycholesterol: PMID 21796212, 21796211
- (25R)26-Hydroxycholesterol: PMID 31698146, 22366074
- CYP27A1: PMID 9660774, 12077124, 31698146
- CYP27A1: PMID 9660774, 12077124
- CYP7A1: PMID 31698146
- CYP7B1: PMID 31698146
- CH25H: PMID 31698146
- CYP46A1: PMID 24309898
- EPHX2: PMID 23673625
- 3β-Hydroxycholest -5-en-(25R)-26-oic acid: PMID 31698146, 12543708
- 7α,(25R)26−Dihydroxycholest -4-en-3-one: PMID 31698146
- 7α-Hydroxy-3- oxocholest-4-en- (25R)26-oic acid: PMID 31698146
- 7α, 12α,(25R)26− Trihydroxycholest -4-en-3-one: PMID 31698146
- 7α,12α-Dihydroxy -3-oxocholest-4-en- (25R)26-oic acid: PMID 31698146
- 7α,25-Dihydroxy-3-oxocholest -4-en-26-oic acid: PMID 29960034
- CYP39A1: PMID 24309898
- 7α,24S-Dihydroxy-3-oxocholest -4-en-(25R)26-oic acid: PMID 30578919, 29960034
- 7α,24S-Dihydroxycholesterol,: PMID 31009661
- 7α-Hydroxy-3-oxocholest -4-en-(25R)26-oic acid: PMID 31698146
- ACOT2: PMID 10944470, 16940157
- ACOT4: PMID 16940157
References:
- Fakheri RJ et al. (2012) 27-Hydroxycholesterol, does it exist? On the nomenclature and stereochemistry of 26-hydroxylated sterols. Steroids. PMID 22366074
- Nelson ER et al. (2013) 27-Hydroxycholesterol links hypercholesterolemia and breast cancer pathophysiology. Science. PMID 24288332
- Porter FD et al. (2010) Cholesterol oxidation products are sensitive and specific blood-based biomarkers for Niemann-Pick C1 disease. Sci Transl Med. PMID 21048217
- Russell DW (2003) The enzymes, regulation, and genetics of bile acid synthesis. Annu Rev Biochem. PMID 12543708
- de Medina P et al. (2010) Identification and pharmacological characterization of cholesterol-5,6-epoxide hydrolase as a target for tamoxifen and AEBS ligands. Proc Natl Acad Sci U S A. PMID 20615952
- Liu C et al. (2011) Oxysterols direct B-cell migration through EBI2. Nature. PMID 21796211
- Reboldi A et al. . PMID 25104388
- Hunt MC et al. (2012) The emerging role of acyl-CoA thioesterases and acyltransferases in regulating peroxisomal lipid metabolism. Biochim Biophys Acta. PMID 22465940
- Blanc M et al. (2013) The transcription factor STAT-1 couples macrophage synthesis of 25-hydroxycholesterol to the interferon antiviral response. Immunity. PMID 23273843
- Wu Z et al. (1999) Structure and functions of human oxysterol 7alpha-hydroxylase cDNAs and gene CYP7B1. J Lipid Res. PMID 10588945
- Fagerberg L et al. (2014) Analysis of the human tissue-specific expression by genome-wide integration of transcriptomics and antibody-based proteomics. Mol Cell Proteomics. PMID 24309898
- Ogundare M et al. (2010) Cerebrospinal fluid steroidomics: are bioactive bile acids present in brain? J Biol Chem. PMID 19996111
- Bodin K et al. (2002) Metabolism of 4 beta -hydroxycholesterol in humans. J Biol Chem. PMID 12077124
- Klinke G et al. (2015) LC-MS/MS based assay and reference intervals in children and adolescents for oxysterols elevated in Niemann-Pick diseases. Clin Biochem. PMID 25819840
- Yantsevich AV et al. (2014) Human steroid and oxysterol 7α-hydroxylase CYP7B1: substrate specificity, azole binding and misfolding of clinically relevant mutants. FEBS J. PMID 24491228
- Jelinek DF et al. (1990) Cloning and regulation of cholesterol 7 alpha-hydroxylase, the rate-limiting enzyme in bile acid biosynthesis. J Biol Chem. PMID 2335522
- Cheng JB et al. (2003) Molecular genetics of 3beta-hydroxy-Delta5-C27-steroid oxidoreductase deficiency in 16 patients with loss of bile acid synthesis and liver disease. J Clin Endocrinol Metab. PMID 12679481
- Björkhem I (2013) Cerebrotendinous xanthomatosis. Curr Opin Lipidol. PMID 23759795
- Rosen H et al. (1998) Markedly reduced bile acid synthesis but maintained levels of cholesterol and vitamin D metabolites in mice with disrupted sterol 27-hydroxylase gene. J Biol Chem. PMID 9614081
- Lund EG et al. (1999) cDNA cloning of cholesterol 24-hydroxylase, a mediator of cholesterol homeostasis in the brain. Proc Natl Acad Sci U S A. PMID 10377398
- Lund EG et al. (1998) cDNA cloning of mouse and human cholesterol 25-hydroxylases, polytopic membrane proteins that synthesize a potent oxysterol regulator of lipid metabolism. J Biol Chem. PMID 9852097
- Clayton PT (2011) Disorders of bile acid synthesis. J Inherit Metab Dis. PMID 21229319
- Vaz FM et al. (2017) Bile acid analysis in human disorders of bile acid biosynthesis. Mol Aspects Med. PMID 28322867
- Setchell KD et al. (2013) Genetic defects in bile acid conjugation cause fat-soluble vitamin deficiency. Gastroenterology. PMID 23415802
- Vilarinho S et al. (2016) ACOX2 deficiency: A disorder of bile acid synthesis with transaminase elevation, liver fibrosis, ataxia, and cognitive impairment. Proc Natl Acad Sci U S A. PMID 27647924
- Abdel-Khalik J et al. (2018) Identification of 7α,24-dihydroxy-3-oxocholest-4-en-26-oic and 7α,25-dihydroxy-3-oxocholest-4-en-26-oic acids in human cerebrospinal fluid and plasma. Biochimie. PMID 29960034
- de Medina P et al. (2013) Dendrogenin A arises from cholesterol and histamine metabolism and shows cell differentiation and anti-tumour properties. Nat Commun. PMID 23673625
- Hannedouche S et al. (2011) Oxysterols direct immune cell migration via EBI2. Nature. PMID 21796212
- Theofilopoulos S et al. (2014) Cholestenoic acids regulate motor neuron survival via liver X receptors. J Clin Invest. PMID 25271621
- Griffiths WJ et al. (2019) Concentrations of bile acid precursors in cerebrospinal fluid of Alzheimer's disease patients. Free Radic Biol Med. PMID 30578919
- Toll A et al. (1994) 7 alpha hydroxylation of 25-hydroxycholesterol in liver microsomes. Evidence that the enzyme involved is different from cholesterol 7 alpha-hydroxylase. Eur J Biochem. PMID 7925343
- Björkhem I et al. (1998) Cholesterol homeostasis in human brain: turnover of 24S-hydroxycholesterol and evidence for a cerebral origin of most of this oxysterol in the circulation. J Lipid Res. PMID 9717719
- Umetani M et al. (2007) 27-Hydroxycholesterol is an endogenous SERM that inhibits the cardiovascular effects of estrogen. Nat Med. PMID 17873880
- Ferdinandusse S et al. (2006) Mutational spectrum of D-bifunctional protein deficiency and structure-based genotype-phenotype analysis. Am J Hum Genet. PMID 16385454
- Li-Hawkins J et al. (2000) Expression cloning of an oxysterol 7alpha-hydroxylase selective for 24-hydroxycholesterol. J Biol Chem. PMID 10748047
- Ferdinandusse S et al. (2006) Mutations in the gene encoding peroxisomal sterol carrier protein X (SCPx) cause leukencephalopathy with dystonia and motor neuropathy. Am J Hum Genet. PMID 16685654
- Griffiths WJ et al. (2019) Metabolism of Non-Enzymatically Derived Oxysterols: Clues from sterol metabolic disorders. Free Radic Biol Med. PMID 31009661
- Radhakrishnan A et al. (2007) Sterol-regulated transport of SREBPs from endoplasmic reticulum to Golgi: oxysterols block transport by binding to Insig. Proc Natl Acad Sci U S A. PMID 17428920
- Honda A et al. (2011) Cholesterol 25-hydroxylation activity of CYP3A. J Lipid Res. PMID 21576599
- de Medina P et al. (2021) The 5,6-epoxycholesterol metabolic pathway in breast cancer: Emergence of new pharmacological targets. Br J Pharmacol. PMID 32696532
- Lütjohann D et al. (1996) Cholesterol homeostasis in human brain: evidence for an age-dependent flux of 24S-hydroxycholesterol from the brain intothe circulation. Proc Natl Acad Sci U S A. PMID 8790411
- Soroosh P et al. (2014) Oxysterols are agonist ligands of RORγt and drive Th17 cell differentiation. Proc Natl Acad Sci U S A. PMID 25092323
- Pikuleva IA et al. (1998) Activities of recombinant human cytochrome P450c27 (CYP27) which produce intermediates of alternative bile acid biosynthetic pathways. J Biol Chem. PMID 9660774
- Bauman DR et al. (2009) 25-Hydroxycholesterol secreted by macrophages in response to Toll-like receptor activation suppresses immunoglobulin A production. Proc Natl Acad Sci U S A. PMID 19805370
- Abdel-Khalik J et al. (2021) Bile acid biosynthesis in Smith-Lemli-Opitz syndrome bypassing cholesterol: Potential importance of pathway intermediates. J Steroid Biochem Mol Biol. PMID 33246156
- Autio KJ et al. (2014) Role of AMACR (α-methylacyl-CoA racemase) and MFE-1 (peroxisomal multifunctional enzyme-1) in bile acid synthesis in mice. Biochem J. PMID 24735479
- Dussault I et al. (2003) Identification of an endogenous ligand that activates pregnane X receptor-mediated sterol clearance. Proc Natl Acad Sci U S A. PMID 12569201
- Norlin M et al. (2000) 24-hydroxycholesterol is a substrate for hepatic cholesterol 7alpha-hydroxylase (CYP7A). J Lipid Res. PMID 11013305
- Jones JM et al. (2000) Identification of PTE2, a human peroxisomal long-chain acyl-CoA thioesterase. Biochem Biophys Res Commun. PMID 10944470
- Ferdinandusse S et al. (2000) Mutations in the gene encoding peroxisomal alpha-methylacyl-CoA racemase cause adult-onset sensory motor neuropathy. Nat Genet. PMID 10655068
- Shackleton CH (2012) Role of a disordered steroid metabolome in the elucidation of sterol and steroid biosynthesis. Lipids. PMID 21874273
- He S et al. (2017) 27-Hydroxycholesterol, an endogenous selective estrogen receptor modulator. Maturitas. PMID 28923174
- Noshiro M et al. (1990) Molecular cloning and sequence analysis of cDNA encoding human cholesterol 7 alpha-hydroxylase. FEBS Lett. PMID 2384150
- Griffiths WJ et al. (2020) Oxysterols as lipid mediators: Their biosynthetic genes, enzymes and metabolites. Prostaglandins Other Lipid Mediat. PMID 31698146
- Lehmann JM et al. (1997) Activation of the nuclear receptor LXR by oxysterols defines a new hormone response pathway. J Biol Chem. PMID 9013544
- Griffiths WJ et al. (2019) Additional pathways of sterol metabolism: Evidence from analysis of Cyp27a1-/- mouse brain and plasma. Biochim Biophys Acta Mol Cell Biol Lipids. PMID 30471425
- Villey I et al. (1999) RORgammaT, a thymus-specific isoform of the orphan nuclear receptor RORgamma / TOR, is up-regulated by signaling through the pre-T cell receptor and binds to the TEA promoter. Eur J Immunol. PMID 10602018
- Diczfalusy U et al. (2009) Marked upregulation of cholesterol 25-hydroxylase expression by lipopolysaccharide. J Lipid Res. PMID 19502589
- Mast N et al. (2003) Broad substrate specificity of human cytochrome P450 46A1 which initiates cholesterol degradation in the brain. Biochemistry. PMID 14640697
- Mast N et al. (2008) Crystal structures of substrate-bound and substrate-free cytochrome P450 46A1, the principal cholesterol hydroxylase in the brain. Proc Natl Acad Sci U S A. PMID 18621681
- Hunt MC et al. . PMID 11673457
- Hunt MC et al. (2006) Analysis of the mouse and human acyl-CoA thioesterase (ACOT) gene clusters shows that convergent, functional evolution results in a reduced number of human peroxisomal ACOTs. FASEB J. PMID 16940157
- Song C et al. (2000) Cholestenoic acid is a naturally occurring ligand for liver X receptor alpha. Endocrinology. PMID 11089551
- Griffiths WJ et al. (2016) Current trends in oxysterol research. Biochem Soc Trans. PMID 27068984
- DuSell CD et al. (2008) 27-hydroxycholesterol is an endogenous selective estrogen receptor modulator. Mol Endocrinol. PMID 17872378